Fatty acid beta-oxidation in Sideroxydans lithotrophicus ES-1

Class: Lipid metabolism. Proteins placed by automatic annotation (unreviewed entries).

Member: long-chain-acyl-CoA dehydrogenase (EC 1.3.8.8); medium-chain acyl-CoA dehydrogenase (EC 1.3.8.7). Genes: Slit_1861 (D5CT04)
  a long-chain 2,3-saturated fatty acyl-CoA + oxidized [electron-transfer flavoprotein] + H(+) = a long-chain (2E)-enoyl-CoA + reduced [electron-transfer flavoprotein] [RHEA:17721]
  a medium-chain 2,3-saturated fatty acyl-CoA + oxidized [electron-transfer flavoprotein] + H(+) = a medium-chain (2E)-enoyl-CoA + reduced [electron-transfer flavoprotein] [RHEA:14477]
Member: 3-hydroxyacyl-CoA dehydrogenase (EC 1.1.1.35). Genes: Slit_1856 (D5CSZ9)
  a (3S)-3-hydroxyacyl-CoA + NAD(+) = a 3-oxoacyl-CoA + NADH + H(+) [RHEA:22432]
